Urea degradation in Candidatus Nitrosocosmicus oleophilus

Class: Nitrogen metabolism. Proteins placed by automatic annotation (unreviewed entries).

Other members. Genes: ureC (NMY3_00517, A0A654LWJ9)
